RNF128: predicted functional interactions
Reactome functional interaction network. Organism: Homo sapiens.

- RNF128 has a predicted functional interaction (classifier score) with RNF149 (0.92).